IAA biosynthesis VI (via indole-3-acetamide)

Organism: Jatropha curcas
Source: Plant Reactome R-JCU-1119388; GO: obsolete indoleacetic acid biosynthetic process via tryptophan (GO:0009848)

Inferred computationally, by protein orthology, from the curated rice pathway; names of forms and residue numbers follow that pathway's proteins.

Parent pathway: Hormone signaling, transport, and metabolism

Steps:

Step 1: indole acetamide hydrolase/amidase
indole-3-acetamide + H2O → IAA + NH3
Takes place in: cytosol
Catalyst: Homologues of amidase family protein (LOC_OS04G02754.1), amidase activity (EC 3.5.1.4)
Where:
  IAA = indole-3-acetic acid
  Homologues of amidase family protein (LOC_OS04G02754.1) = any of JcCB0075081.20, JcCA0224581.10

Participating genes (2): JcCA0224581.10, JcCB0075081.20